Nucleotide metabolism > purines > salvage pathway > adenine phosphoribosyltransferase
Daucus carota, MapMan bin assignment (PLAZA 5.0)

Identifier: 6.1.3.1
Parent bin: Nucleotide metabolism > purines > salvage pathway

Genes assigned to this bin (5):
DCAR_025517 DCAR_004929 DCAR_001534 DCAR_020075 DCAR_027793
